MRPL50
Organism: Homo sapiens

Predicted complexes listed under this subunit:
TBC1D8, MRPL50 [hu.MAP]
TBC1D8, MRPL50, THAP9 [hu.MAP]
MRPL33, MRPL52, MRPL50 [hu.MAP2]
PTCD1, MRPL50, MTERF3, RCC1L, THAP9, NGRN [hu.MAP2]
PTCD1, TBC1D8, TRUB2, MRPL50, MTERF3, RCC1L, NGRN, YARS2 [hu.MAP2]